Organism: Haliovirga abyssi IC12, genome GCF_030295325.1 (Fusobacteriota); 6 of 8 orthologous groups of one pathway present.

- UbiE, Ubiquinone/menaquinone biosynthesis C-methylase UbiE/MenG (COG2226): RDY08_RS01495 (WP_307904662.1, 199 aa), RDY08_RS01505 (WP_307904664.1, 203 aa), RDY08_RS01715 (WP_307904701.1, 266 aa), RDY08_RS04310 (WP_307905199.1, 274 aa), RDY08_RS07765 (WP_307903802.1, 237 aa), RDY08_RS08570 (WP_307903959.1, 218 aa), RDY08_RS09560 (WP_307904183.1, 222 aa)
- BioF, 7-keto-8-aminopelargonate synthetase (COG0156; EC 2.3.1.47): RDY08_RS07450 (WP_307903742.1, 383 aa)
  6-carboxyhexanoyl-[ACP] + L-alanine + H(+) = (8S)-8-amino-7-oxononanoate + holo-[ACP] + CO2
- BioA, Adenosylmethionine-8-amino-7-oxononanoate aminotransferase (COG0161; EC 2.6.1.62): RDY08_RS04480 (WP_307905233.1, 448 aa)
  (8S)-8-amino-7-oxononanoate + S-adenosyl-L-methionine = S-adenosyl-4-methylsulfanyl-2-oxobutanoate + (7R,8S)-7,8-diammoniononanoate
- BioD, Dethiobiotin synthetase (COG0132; EC 6.3.3.3): RDY08_RS09135 (WP_307904079.1, 409 aa)
  (7R,8S)-7,8-diammoniononanoate + CO2 + ATP = (4R,5S)-dethiobiotin + ADP + phosphate + 3 H(+)
- BioB, Biotin synthase (COG0502; EC 2.8.1.6): RDY08_RS07455 (WP_307903743.1, 316 aa), RDY08_RS09505 (WP_307904169.1, 358 aa)
  (4R,5S)-dethiobiotin + (sulfur carrier)-SH + 2 reduced [2Fe-2S]-[ferredoxin] + 2 S-adenosyl-L-methionine = (sulfur carrier)-H + biotin + 2 5'-deoxyadenosine + 2 L-methionine + 2 oxidized [2Fe-2S]-[ferredoxin]
- BirA2, Biotin-protein ligase (COG0340; EC 6.3.4.15): RDY08_RS01545 (WP_307904672.1, 237 aa)
  biotin + L-lysyl-[protein] + ATP = N(6)-biotinyl-L-lysyl-[protein] + AMP + diphosphate + H(+)
Not found in this genome: CypX (COG2124), BioW (COG1424)

Pathway or system: Biotin biosynthesis.
